Pathway: Biosynthesis of various plant secondary metabolites - Antarctobacter heliothermus
KEGG pathway aht00999
Organism: Antarctobacter heliothermus (Prokaryotes > Bacteria > Alphaproteobacteria > Antarctobacter)
Projected from a reference pathway through KEGG orthologs, so not all of it need apply to this organism.
Class: Metabolism > Biosynthesis of other secondary metabolites

## Reactions
* L-Methionine => S-Adenosyl-L-methionine. Orthophosphate + Diphosphate + S-Adenosyl-L-methionine <=> ATP + L-Methionine + H2O (R00177, EC 2.5.1.6). Catalysed by S-adenosylmethionine synthetase: metK (ANTHELSMS3_01882).
* cis-beta-D-Glucosyl-2-hydroxycinnamate => cis-2-Hydroxycinnamate. cis-beta-D-Glucosyl-2-hydroxycinnamate + H2O <=> cis-2-Hydroxycinnamate + D-Glucose (R04998, EC 3.2.1.21). Catalysed by beta-glucosidase: bglA (ANTHELSMS3_02878).
* 3-Dehydroshikimate => 3,5-Dehydroshikimate. 3-Dehydroshikimate + NADP+ <=> 3,5-Dehydroshikimate + NADPH + H+ (R12885, EC 1.1.1.25). Catalysed by shikimate dehydrogenase: ANTHELSMS3_01033.
